N-acetylneuraminate metabolism in Equus asinus

Class: Amino-sugar metabolism. Proteins placed by automatic annotation (unreviewed entries).

Member: N-acylneuraminate cytidylyltransferase (EC 2.7.7.43). Genes: CMAS (A0A8C4M1S3)
  an N-acylneuraminate + CTP = a CMP-N-acyl-beta-neuraminate + diphosphate [RHEA:11344]
Member: CMP-N-acetylneuraminate monooxygenase (EC 1.14.18.2). Genes: LOC106837858 (A0A8C4LGJ8)
  CMP-N-acetyl-beta-neuraminate + 2 Fe(II)-[cytochrome b5] + O2 + 2 H(+) = CMP-N-glycoloyl-beta-neuraminate + 2 Fe(III)-[cytochrome b5] + H2O [RHEA:16145]
